Pathway: Mismatch repair - Cordyceps militaris
KEGG pathway cmt03430
Organism: Cordyceps militaris (Eukaryotes > Fungi > Ascomycetes > Sordariomycetes)
Genes are placed on KEGG's reference pathway by orthology. The organism may not use every step.
Class: Genetic Information Processing > Replication and repair

DNA mismatch repair (MMR) is a highly conserved biological pathway that plays a key role in maintaining genomic stability. MMR corrects DNA mismatches generated during DNA replication, thereby preventing mutations from becoming permanent in dividing cells. MMR also suppresses homologous recombination and was recently shown to play a role in DNA damage signaling. Defects in MMR are associated with genome-wide instability, predisposition to certain types of cancer including HNPCC, resistance to certain chemotherapeutic agents, and abnormalities in meiosis and sterility in mammalian systems. The Escherichia coli MMR pathway has been extensively studied and is well characterized. In E. coli, the mismatch-activated MutS-MutL-ATP complex licenses MutH to incise the nearest unmethylated GATC sequence. UvrD and an exonuclease generate a gap. This gap is filled by pol III and DNA ligase. The GATC sites are then methylated by Dam. Several human MMR proteins have been identified based on their homology to E. coli MMR proteins. These include human homologs of MutS and MutL. Although E. coli MutS and MutL proteins are homodimers, human MutS and MutL homologs are heterodimers. The role of hemimethylated dGATC sites as a signal for strand discrimination is not conserved from E. coli to human. Human MMR is presumed to be nick-directed in vivo, and is thought to discriminate daughter and template strands using a strand-specific nick.

## Genes
* CCM_04615: ATP-dependent DNA helicase pcrA [K03657; EC 5.6.2.4]
* CCM_02931: DNA mismatch repair protein PMS1 [K10858]
* CCM_04086: DNA mismatch repair protein Mlh1, putative [K08734]
* CCM_06095: DNA mismatch repair protein msh6 [K08737]
* CCM_01340: DNA mismatch repair protein MSH2 [K08735]
* CCM_05581: DNA mismatch repair protein Msh3 [K08736]
* CCM_00861: DNA replication factor C subunit Rfc1, putative [K10754]
* CCM_07770: activator 1 37 kDa subunit [K10755]
* CCM_07044: activator 1 41 kDa subunit [K10755]
* CCM_00248: activator 1 subunit 3 [K10756]
* CCM_00859: replication factor C subunit 5 [K10756]
* CCM_05944: proliferating cell nuclear antigen [K04802]
* CCM_05960: exonuclease, putative [K10746; EC 3.1.-.-]
* CCM_01990: replication factor-A protein 1 [K07466]
* CCM_09414: DNA replication factor A subunit Ssb3 [K10740]
* CCM_01383: DNA polymerase delta catalytic subunit [K02327; EC 2.7.7.7]
* CCM_01394: DNA polymerase delta subunit 2 [K02328]
* CCM_00426: DNA polymerase subunit Cdc27 [K03504]
* CCM_00218: DNA polymerase delta subunit [K03505]
* CCM_01054: DNA ligase (Polydeoxyribonucleotide synthase) [K10747; EC 6.5.1.1, 6.5.1.6, 6.5.1.7]
